# Protein homeostasis > ubiquitin-proteasome system > ubiquitin-fold protein conjugation > Cullin-based ubiquitylation complexes > SKP1-CUL1-FBX (SCF) E3 ubiquitin ligase complexes > scaffold component CUL1/CUL2

Organism: Lolium perenne
Source: MapMan bin assignment (PLAZA 5.0)

Genes assigned to this bin (3):
- V3.Lp_chr1_0G3638
- V3.Lp_chr1_0G3640
- V3.Lp_chr1_0G6712

Identifier: 19.2.2.8.1.1
Parent bin: Protein homeostasis > ubiquitin-proteasome system > ubiquitin-fold protein conjugation > Cullin-based ubiquitylation complexes > SKP1-CUL1-FBX (SCF) E3 ubiquitin ligase complexes
